Organism: Methylobacillus rhizosphaerae. Proteins placed by automatic annotation (unreviewed entries).

Member: enoyl-[acyl-carrier-protein] reductase (NADH) (EC 1.3.1.9); trans-2-enoyl-CoA reductase (NAD(+)) (EC 1.3.1.44). Genes: fabV (SAMN05192560_0628, A0A238YIP7)
  a 2,3-saturated acyl-[ACP] + NAD(+) = a (2E)-enoyl-[ACP] + NADH + H(+) [RHEA:10240]
  a 2,3-saturated acyl-CoA + NAD(+) = a (2E)-enoyl-CoA + NADH + H(+) [RHEA:18177]
Member: beta-ketoacyl-[acyl-carrier-protein] synthase III (EC 2.3.1.180). Genes: fabH (SAMN05192560_1401, A0A238ZNH9)
  malonyl-[ACP] + acetyl-CoA + H(+) = 3-oxobutanoyl-[ACP] + CO2 + CoA [RHEA:12080]
Member: 3-hydroxyacyl-[acyl-carrier-protein] dehydratase (EC 4.2.1.59); trans-2-decenoyl-[acyl-carrier-protein] isomerase (EC 5.3.3.14). Genes: fabA (SAMN05192560_2052, A0A239AQ34)
  a (3R)-hydroxyacyl-[ACP] = a (2E)-enoyl-[ACP] + H2O [RHEA:13097]
  (3R)-hydroxydecanoyl-[ACP] = (2E)-decenoyl-[ACP] + H2O [RHEA:41860]
  (2E)-decenoyl-[ACP] = (3Z)-decenoyl-[ACP] [RHEA:23568]
Member: 3-oxoacyl-[acyl-carrier-protein] reductase (EC 1.1.1.100). Genes: SAMN05192560_1399 (A0A238ZNE9)
  a (3R)-hydroxyacyl-[ACP] + NADP(+) = a 3-oxoacyl-[ACP] + NADPH + H(+) [RHEA:17397]
Member: beta-ketoacyl-[acyl-carrier-protein] synthase I (EC 2.3.1.41); beta-ketoacyl-[acyl-carrier-protein] synthase II (EC 2.3.1.179). Genes: SAMN05192560_1397 (A0A238ZN73)
  a fatty acyl-[ACP] + malonyl-[ACP] + H(+) = a 3-oxoacyl-[ACP] + holo-[ACP] + CO2 [RHEA:22836]
  (9Z)-hexadecenoyl-[ACP] + malonyl-[ACP] + H(+) = 3-oxo-(11Z)-octadecenoyl-[ACP] + holo-[ACP] + CO2 [RHEA:55040]
Other members. Genes: SAMN05192560_1250 (A0A238ZFP4), acpP (SAMN05192560_1398, A0A238ZN93)

Pathway: fatty acid biosynthesis (lipid metabolism) in Methylobacillus rhizosphaerae.
